Organism: Panicum hallii
Source: MapMan bin assignment (PLAZA 5.0)

Genes assigned to this bin (1):
- Pahal.6G299900

MapMan bin: Protein translocation > peroxisome > importomer translocation system > receptor export system > Pex1-Pex6 subcomplex > component Pex1
Identifier: 23.4.1.5.1.1
Parent bin: Protein translocation > peroxisome > importomer translocation system > receptor export system > Pex1-Pex6 subcomplex
